# Protein biosynthesis > ribosome biogenesis > large ribosomal subunit (LSU) > LSU processome > pre-60S ribosomal subunit nuclear export > NOC export complexes > component NOC3

Organism: Chlamydomonas reinhardtii
Source: MapMan bin assignment (PLAZA 5.0)

Genes assigned to this bin (1):
- CHLRE_16g659600v5 (uncharacterized protein)

Identifier: 17.1.2.2.2.1.3
Parent bin: Protein biosynthesis > ribosome biogenesis > large ribosomal subunit (LSU) > LSU processome > pre-60S ribosomal subunit nuclear export > NOC export complexes
